Lelliottia_amnigena_S16_bc16_testmultiplegenomes (TheMEMOLab/SalmonMicrobialGenomeAtlas_SMGA): Glutathione metabolism
Organism: Lelliottia amnigena
8 reactions and 15 genes.

- L-3-Cyanoalanine + L-glutamate + H+ <-> gamma-Glutamyl-beta-cyanoalanine + H2O in the cytosol. (5-Glutamyl)-peptide:amino-acid 5-glutamyltransferase, encoded by Lelliottia_amnigena_S16_bc16__testmultiplegenomes.RAST.CDS.2739 or Lelliottia_amnigena_S16_bc16__testmultiplegenomes.RAST.CDS.1547.
- L-3-Cyanoalanine + L-glutamate + 2 H+ -> gamma-Glutamyl-3-aminopropiononitrile + CO2 + H2O in the cytosol. (5-Glutamyl)-peptide:amino-acid 5-glutamyltransferase, encoded by Lelliottia_amnigena_S16_bc16__testmultiplegenomes.RAST.CDS.1547 or Lelliottia_amnigena_S16_bc16__testmultiplegenomes.RAST.CDS.2739.
- L-cysteinylglycine + H2O -> L-cysteine + Glycine in the cytosol. Alanyl Aminopeptidase (Cys-Gly) (EC 3.4.11.1, 3.4.11.2, 3.4.11.23), encoded by (Lelliottia_amnigena_S16_bc16__testmultiplegenomes.RAST.CDS.1600 or Lelliottia_amnigena_S16_bc16__testmultiplegenomes.RAST.CDS.794) or Lelliottia_amnigena_S16_bc16__testmultiplegenomes.RAST.CDS.970 or Lelliottia_amnigena_S16_bc16__testmultiplegenomes.RAST.CDS.843 or (Lelliottia_amnigena_S16_bc16__testmultiplegenomes.RAST.CDS.2967 or Lelliottia_amnigena_S16_bc16__testmultiplegenomes.RAST.CDS.3766) or Lelliottia_amnigena_S16_bc16__testmultiplegenomes.RAST.CDS.970 or Lelliottia_amnigena_S16_bc16__testmultiplegenomes.RAST.CDS.3727.
- ATP + L-cysteine + L-glutamate -> ADP + gamma-L-Glutamyl-L-cysteine + H+ + phosphate in the cytosol. Gamma-Glutamylcysteine Synthetase (EC 6.3.2.2), encoded by Lelliottia_amnigena_S16_bc16__testmultiplegenomes.RAST.CDS.3501.
- ATP + gamma-L-Glutamyl-L-cysteine + Glycine -> ADP + Reduced glutathione + H+ + phosphate in the cytosol. Glutathione Synthetase (EC 6.3.2.3), encoded by Lelliottia_amnigena_S16_bc16__testmultiplegenomes.RAST.CDS.3291 or Lelliottia_amnigena_S16_bc16__testmultiplegenomes.RAST.CDS.3292.
- 2 Reduced glutathione + Hydrogen peroxide -> Oxidized glutathione + 2 H2O in the cytosol. Glutathione Peroxidase, encoded by Lelliottia_amnigena_S16_bc16__testmultiplegenomes.RAST.CDS.495 or Lelliottia_amnigena_S16_bc16__testmultiplegenomes.RAST.CDS.4089.
- 2 Reduced glutathione + NADP+ <-> Oxidized glutathione + H+ + NADPH in the cytosol. glutathione disulfide reductase, encoded by Lelliottia_amnigena_S16_bc16__testmultiplegenomes.RAST.CDS.2681.
- L-cysteinylglycine + L-glutamate -> Reduced glutathione + H2O in the cytosol. Gamma-glutamyltransferase, encoded by Lelliottia_amnigena_S16_bc16__testmultiplegenomes.RAST.CDS.1547 or Lelliottia_amnigena_S16_bc16__testmultiplegenomes.RAST.CDS.2739.